Tetrahydrofolate biosynthesis in Gordonia soli NBRC 108243

Class: Cofactor biosynthesis. Proteins placed by automatic annotation (unreviewed entries).

Sub-pathway: 2-amino-4-hydroxy-6-hydroxymethyl-7,8-dihydropteridine diphosphate from 7,8-dihydroneopterin triphosphate
Step 3 of 4: dihydroneopterin aldolase (EC 4.1.2.25); 7,8-dihydroneopterin oxygenase (EC 1.13.11.81). Genes: folB (GS4_11_04000, M0QHU5)
  7,8-dihydroneopterin = 6-hydroxymethyl-7,8-dihydropterin + glycolaldehyde [RHEA:10540]
  7,8-dihydroneopterin + O2 = 7,8-dihydroxanthopterin + glycolaldehyde + formate + H(+) [RHEA:45332]
Step 4 of 4: 2-amino-4-hydroxy-6-hydroxymethyldihydropteridine diphosphokinase (EC 2.7.6.3). Genes: folK (GS4_11_03990, M0QL32)
  6-hydroxymethyl-7,8-dihydropterin + ATP = (7,8-dihydropterin-6-yl)methyl diphosphate + AMP + H(+) [RHEA:11412]

Sub-pathway: 5,6,7,8-tetrahydrofolate from 7,8-dihydrofolate
Step 1 of 1: dihydrofolate reductase (EC 1.5.1.3). Genes: folA (GS4_42_00300, M0QS54)
  (6S)-5,6,7,8-tetrahydrofolate + NADP(+) = 7,8-dihydrofolate + NADPH + H(+) [RHEA:15009]

Not placed at a step:
Other members. Genes: GS4_02_01350 (M0QDC3)
